phaeogem Chrysoparadoxa australica: L-idonate degradation
Organism: Chrysoparadoxa australica
3 reactions and 5 genes.

reaction | equation | compartment | EC | gene rule | PMID
L-Idonate:NAD oxidoreductase | L-idonate + NAD(P)+ ⇌ 5-dehydro-D-gluconate + NAD(P)H + H+ | cytosol | - | (C_australica_Contig_3775_2_1) or (C_australica_Contig_15053_1_1) | -
D-Gluconate:NAD+ 5-oxidoreductase | D-gluconate + NAD(P)+ ⇌ 5-dehydro-D-gluconate + NAD(P)H + H+ | cytosol | - | C_australica_Contig_92_6_1 | -
ATP:D-Gluconate 6-phosphotransferase | ATP + D-gluconate → H+ + D-gluconate 6-phosphate + ADP | cytosol | - | (C_australica_Contig_127_19_2) or (C_australica_Contig_18555_1_1) | -

Genes: C_australica_Contig_3775_2_1, C_australica_Contig_15053_1_1, C_australica_Contig_92_6_1, C_australica_Contig_127_19_2, C_australica_Contig_18555_1_1